Sucrose metabolism in Lacticaseibacillus manihotivorans DSM 13343 = JCM 12514

Class: Glycan biosynthesis. Proteins placed by automatic annotation (unreviewed entries).

Other members. Genes: FD01_GL000398 (A0A0R1QWT2)
